UDP-alpha-D-glucuronate biosynthesis in Facklamia languida CCUG 37842

Class: Nucleotide-sugar biosynthesis. Proteins placed by automatic annotation (unreviewed entries).

Sub-pathway: UDP-alpha-D-glucuronate from UDP-alpha-D-glucose
Step 1 of 1: UDP-glucose 6-dehydrogenase (EC 1.1.1.22). Genes: HMPREF9708_01429 (H3NKP0)
  UDP-alpha-D-glucose + 2 NAD(+) + H2O = UDP-alpha-D-glucuronate + 2 NADH + 3 H(+) [RHEA:23596]
